Organism: Lysinibacillus sphaericus. Proteins placed by automatic annotation (unreviewed entries).

Sub-pathway: L-glutamate 5-semialdehyde from L-glutamate
Step 1 of 2: glutamate 5-kinase (EC 2.7.2.11). Genes: proB (LS41612_14170, A0A2S0K1S6), proB (LYSIN_01677, A0A2S5D1F8)
  L-glutamate + ATP = L-glutamyl 5-phosphate + ADP [RHEA:14877]
Step 2 of 2: glutamate-5-semialdehyde dehydrogenase (EC 1.2.1.41). Genes: proA (LS41612_14175, A0A2S0K1W5), proA_1 (LYSIN_01678, A0A2S5D1F7)
  L-glutamate 5-semialdehyde + phosphate + NADP(+) = L-glutamyl 5-phosphate + NADPH + H(+) [RHEA:19541]

Sub-pathway: L-glutamate 5-semialdehyde from L-ornithine
Step 1 of 1: ornithine aminotransferase (EC 2.6.1.13). Genes: rocD (LS41612_05525, A0A2S0JXF5), rocD (LYSIN_03510, A0A2S5CWJ1)
  a 2-oxocarboxylate + L-ornithine = L-glutamate 5-semialdehyde + an L-alpha-amino acid [RHEA:13877]

Sub-pathway: L-proline from L-glutamate 5-semialdehyde
Step 1 of 1: pyrroline-5-carboxylate reductase (EC 1.5.1.2). Genes: proC (LS41612_09570, A0A2S0JZC8), proC_1 (LYSIN_00537, A0A2S5CY75), proC_2 (LYSIN_00769, A0A2S5CYX2)
  L-proline + NAD(+) = (S)-1-pyrroline-5-carboxylate + NADH + 2 H(+) [RHEA:14105]
  L-proline + NADP(+) = (S)-1-pyrroline-5-carboxylate + NADPH + 2 H(+) [RHEA:14109]
Step 1 of 1: pyrroline-5-carboxylate reductase (EC 1.5.1.2). Genes: proC (LS41612_08415, A0A2S0JYR8)
  L-proline + NADP(+) = (S)-1-pyrroline-5-carboxylate + NADPH + 2 H(+) [RHEA:14109]
  L-proline + NAD(+) = (S)-1-pyrroline-5-carboxylate + NADH + 2 H(+) [RHEA:14105]

Pathway: L-proline biosynthesis (amino-acid biosynthesis) in Lysinibacillus sphaericus.
